7,8-dihydroneopterin triphosphate biosynthesis in Mycolicibacterium tokaiense

Class: Cofactor biosynthesis. Proteins placed by automatic annotation (unreviewed entries).

Sub-pathway: 7,8-dihydroneopterin triphosphate from GTP
Step 1 of 1: GTP cyclohydrolase I (EC 3.5.4.16). Genes: folE (NCTC10821_02655, A0A378TH50)
  GTP + H2O = 7,8-dihydroneopterin 3'-triphosphate + formate + H(+) [RHEA:17473]
